Organism: Paracellulophaga tyrosinoxydans. Proteins placed by automatic annotation (unreviewed entries).

Sub-pathway: D-glyceraldehyde 3-phosphate and beta-D-fructose 6-phosphate from D-ribose 5-phosphate and D-xylulose 5-phosphate (non-oxidative stage)
Step 2 of 3: transaldolase (EC 2.2.1.2). Genes: tal (SAMN05660703_1455, A0A1W1ZQ26)
  D-sedoheptulose 7-phosphate + D-glyceraldehyde 3-phosphate = D-erythrose 4-phosphate + beta-D-fructose 6-phosphate [RHEA:17053]

Sub-pathway: D-ribulose 5-phosphate from D-glucose 6-phosphate (oxidative stage)
Step 1 of 3: glucose-6-phosphate dehydrogenase (NADP(+)) (EC 1.1.1.49); glucose-6-phosphate dehydrogenase [NAD(P)(+)] (EC 1.1.1.363). Genes: zwf (SAMN05660703_3069, A0A1W2CM04)
  D-glucose 6-phosphate + NADP(+) = 6-phospho-D-glucono-1,5-lactone + NADPH + H(+) [RHEA:15841]
Step 2 of 3: 6-phosphogluconolactonase (EC 3.1.1.31). Genes: pgl (SAMN05660703_3068, A0A1W2CMK9)
  6-phospho-D-glucono-1,5-lactone + H2O = 6-phospho-D-gluconate + H(+) [RHEA:12556]
Step 3 of 3: phosphogluconate dehydrogenase (NADP(+)-dependent, decarboxylating) (EC 1.1.1.44). Genes: SAMN05660703_3070 (A0A1W2CM24)
  6-phospho-D-gluconate + NADP(+) = D-ribulose 5-phosphate + CO2 + NADPH [RHEA:10116]

Pathway: pentose phosphate pathway (carbohydrate degradation) in Paracellulophaga tyrosinoxydans.
